Organism: Roseovarius indicus. Proteins placed by automatic annotation (unreviewed entries).

Sub-pathway: dimethylallyl diphosphate from (2E)-4-hydroxy-3-methylbutenyl diphosphate
Step 1 of 1: 4-hydroxy-3-methylbut-2-enyl diphosphate reductase (EC 1.17.7.4). Genes: ispH (XM52_26880, A0A0T5NZ77)
  isopentenyl diphosphate + 2 oxidized [2Fe-2S]-[ferredoxin] + H2O = (2E)-4-hydroxy-3-methylbut-2-enyl diphosphate + 2 reduced [2Fe-2S]-[ferredoxin] + 2 H(+) [RHEA:24488]
  dimethylallyl diphosphate + 2 oxidized [2Fe-2S]-[ferredoxin] + H2O = (2E)-4-hydroxy-3-methylbut-2-enyl diphosphate + 2 reduced [2Fe-2S]-[ferredoxin] + 2 H(+) [RHEA:24825]

Sub-pathway: dimethylallyl diphosphate from isopentenyl diphosphate
Step 1 of 1: isopentenyl-diphosphate Delta-isomerase (EC 5.3.3.2). Genes: idi (XM52_05190, A0A0T5PD48)
  isopentenyl diphosphate = dimethylallyl diphosphate [RHEA:23284]

Pathway: dimethylallyl diphosphate biosynthesis (isoprenoid biosynthesis) in Roseovarius indicus.
